Protein homeostasis > autophagy > nucleation complexes > regulatory component VPS30/ATG6
Acer truncatum, MapMan bin assignment (PLAZA 5.0)

Identifier: 19.3.2.2
Parent bin: Protein homeostasis > autophagy > nucleation complexes

Genes assigned to this bin (1):
- Atru.chr5.659
